Pathway: Cysteine and methionine metabolism - Promethearchaeum syntrophicum
KEGG pathway psyt00270
Organism: Promethearchaeum syntrophicum (Prokaryotes > Archaea > Promethearchaeota > Promethearchaeum)
Derived from the reference map by orthology, which does not show that the pathway is active here.
Class: Metabolism > Amino acid metabolism

Cysteine biosynthesis, serine => cysteine (module M00021, complete in this genome)
1. L-Serine <=> O-Acetyl-L-serine. L-Serine + Acetyl-CoA <=> O-Acetyl-L-serine + CoA (R00586, EC 2.3.1.30). Catalysed by serine O-acetyltransferase: cysE (DSAG12_02057).
2. O-Acetyl-L-serine + Hydrogen sulfide => L-Cysteine. O-Acetyl-L-serine + Hydrogen sulfide <=> L-Cysteine + Acetate (R00897, EC 2.5.1.47). Catalysed by cysteine synthase: DSAG12_02823, thrC_1 (DSAG12_02056).

Methionine degradation (module M00035, partly present)
1. L-Methionine => S-Adenosyl-L-methionine. Orthophosphate + Diphosphate + S-Adenosyl-L-methionine <=> ATP + L-Methionine + H2O (R00177, EC 2.5.1.6). Catalysed by S-adenosylmethionine synthetase: mat (DSAG12_00532).
2. S-Adenosyl-L-methionine => S-Adenosyl-L-homocysteine. S-Adenosyl-L-methionine + DNA cytosine <=> S-Adenosyl-L-homocysteine + 5-Methylcytosine in DNA (R04858, EC 2.1.1.37). Catalysed by DNA (cytosine-5)-methyltransferase 1: dcm (DSAG12_03015).
3. S-Adenosyl-L-homocysteine => L-Homocysteine. S-Adenosyl-L-homocysteine + H2O <=> Adenosine + L-Homocysteine (R00192, EC 3.13.2.1). Catalysed by adenosylhomocysteinase: DSAG12_01322.
4. L-Serine + L-Homocysteine => L-Cystathionine. Reaction R01290. No gene is listed for this step.

Further reactions
- S-Adenosyl-L-methionine => S-Adenosylmethioninamine. S-Adenosyl-L-methionine + H+ <=> S-Adenosylmethioninamine + CO2 (R00178, EC 4.1.1.50). Catalysed by S-adenosylmethionine decarboxylase: speH (DSAG12_02778).
- 5'-Methylthioadenosine => S-Methyl-5-thio-D-ribose 1-phosphate. 5'-Methylthioadenosine + Orthophosphate <=> Adenine + S-Methyl-5-thio-D-ribose 1-phosphate (R01402, EC 2.4.2.28). Catalysed by 5'-methylthioadenosine phosphorylase: mtnP (DSAG12_00732).
- S-Methyl-5-thio-D-ribose 1-phosphate <=> S-Methyl-5-thio-D-ribulose 1-phosphate (R04420, EC 5.3.1.23). Catalysed by methylthioribose-1-phosphate isomerase: mtnA (DSAG12_01381).
- 2-Hydroxy-3-keto-5-methylthiopentenyl-1-phosphate => 1,2-Dihydroxy-5-(methylthio)pent-1-en-3-one. 2-Hydroxy-3-keto-5-methylthiopentenyl-1-phosphate + H2O <=> 1,2-Dihydroxy-5-(methylthio)pent-1-en-3-one + Orthophosphate (R07394, EC 3.1.3.87). Catalysed by 2-hydroxy-3-keto-5-methylthiopentenyl-1-phosphate phosphatase: DSAG12_02947.
- L-Aspartate 4-semialdehyde <=> L-Homoserine. L-Homoserine + NAD+ <=> L-Aspartate 4-semialdehyde + NADH + H+ (R01773, EC 1.1.1.3). Catalysed by homoserine dehydrogenase: DSAG12_01410.
- L-Aspartate 4-semialdehyde <=> L-Homoserine. L-Homoserine + NADP+ <=> L-Aspartate 4-semialdehyde + NADPH + H+ (R01775, EC 1.1.1.3). Catalysed by homoserine dehydrogenase: DSAG12_01410.
- L-Cystathionine => L-Homocysteine. L-Cystathionine + H2O <=> L-Homocysteine + Ammonia + Pyruvate (R01286, EC 4.4.1.13). Catalysed by cysteine-S-conjugate beta-lyase: aspC_3 (DSAG12_01427).
- L-Homocysteine => L-Methionine. 5-Methyltetrahydrofolate + L-Homocysteine <=> Tetrahydrofolate + L-Methionine (R00946, EC 2.1.1.13). Catalysed by 5-methyltetrahydrofolate--homocysteine methyltransferase: mtbC_1 (DSAG12_00466).
- 2-Oxobutanoate <=> (S)-2-Aminobutanoate. (S)-2-Aminobutanoate + 2-Oxoglutarate <=> 2-Oxobutanoate + L-Glutamate (R10991, EC 2.6.1.42). Catalysed by branched-chain amino acid aminotransferase: DSAG12_03671, DSAG12_03672.
- L-Cysteine <=> Pyruvate. L-Cysteine + H2O <=> Hydrogen sulfide + Pyruvate + Ammonia (R00782, EC 4.4.1.13). Catalysed by cysteine-S-conjugate beta-lyase: aspC_3.
- 3-Sulfino-L-alanine => 3-Sulfinylpyruvate. 3-Sulfino-L-alanine + 2-Oxoglutarate <=> 3-Sulfinylpyruvate + L-Glutamate (R02619, EC 2.6.1.1). Catalysed by aspartate aminotransferase: DSAG12_02908, aspC_2 (DSAG12_01408).
- L-Cysteine <=> Mercaptopyruvate. L-Cysteine + 2-Oxoglutarate <=> Mercaptopyruvate + Glutamate (R00896, EC 2.6.1.1). Catalysed by aspartate aminotransferase: DSAG12_02908, aspC_2.
- L-Cysteate <=> 3-Sulfopyruvate. L-Cysteate + 2-Oxoglutarate <=> 3-Sulfopyruvate + L-Glutamate (R02433, EC 2.6.1.1). Catalysed by aspartate aminotransferase: DSAG12_02908, aspC_2.
- L-Cysteine <=> D-Cysteine (R00903, EC 5.1.1.10). Catalysed by amino-acid racemase: DSAG12_00623.
- L-Cystine => Thiocysteine. L-Cystine + H2O <=> Pyruvate + Ammonia + Thiocysteine (R02408, EC 4.4.1.13). Catalysed by cysteine-S-conjugate beta-lyase: aspC_3.
- L-Serine => Dehydroalanine. L-Serine <=> Dehydroalanine + H2O (R00590, EC 4.3.1.17). Catalysed by L-serine dehydratase: DSAG12_02593, DSAG12_00566, DSAG12_00567.
- 3-Phosphonooxypyruvate <=> 3-Phospho-D-glycerate. 3-Phospho-D-glycerate + NAD+ <=> 3-Phosphonooxypyruvate + NADH + H+ (R01513, EC 1.1.1.95). Catalysed by D-3-phosphoglycerate dehydrogenase / 2-oxoglutarate reductase: gyaR_1 (DSAG12_00159).
- O-Phospho-L-serine => L-Cysteine. O-Phospho-L-serine + Hydrogen sulfide <=> L-Cysteine + Orthophosphate (R07274, EC 2.5.1.47). Catalysed by cysteine synthase: DSAG12_02823, thrC_1.

Modules complete in this genome
- Cysteine biosynthesis, serine => cysteine (M00021)
